Lipoprotein biosynthesis (signal peptide cleavage) in Xenorhabdus koppenhoeferi

Class: Protein modification. Proteins placed by automatic annotation (unreviewed entries).

Other members. Genes: lspA (SAMN05421784_10765, A0A1I7G8L1)
